Lysine biosynthesis in Sulfitobacter pontiacus DSM 10014
Subsystem of EMBL GEMs Sulfitobacter pontiacus DSM 10014, a genome-scale metabolic model of Sulfitobacter pontiacus DSM 10014. It holds 3 reactions and 2 genes.
The model file names no subsystems; reactions are grouped by the subsystem or pathway that their identifiers have in BiGG, VMH, KEGG or MetaCyc, so a group may be only a fragment of its pathway.

1. L-2,3,4,5-tetrahydrodipicolinate N2-acetyltransferase, EC 2.3.1.89
   Acetyl-CoA + H2O + 2,3,4,5-Tetrahydrodipicolinate → Coenzyme A + N-Acetyl-L-2-amino-6-oxopimelate  (cytosol)
   Genes: AB1495_RS07630 [WP_074636038_1]

2. E N-acetyl-L,L-diaminopimelate aminotransferase, EC 2.6.1.-
   L-Glutamate + N-Acetyl-L-2-amino-6-oxopimelate ⇌ 2-Oxoglutarate + N6-Acetyl-LL-2,6-diaminoheptanedioate  (cytosol)
   Genes: AB1495_RS08710 [WP_074635821_1]

3. N-acetyl-L,L-diaminopimelate deacetylase, EC 3.5.1.47
   H2O + N6-Acetyl-LL-2,6-diaminoheptanedioate ⇌ LL-2,6-Diaminoheptanedioate + Acetate  (cytosol)

Genes: AB1495_RS08710, AB1495_RS07630